Thiamine metabolism in Staphylococcus nepalensis ERR2221195
Subsystem of AGORA2 Staphylococcus nepalensis ERR2221195, a genome-scale metabolic model of Staphylococcus nepalensis ERR2221195, version 2.01. It holds 7 reactions and 6 genes.

reaction | equation | compartment | EC | gene rule | PMID
THZPSN: thiazole phosphate synthesis | ATP + L-cysteine + 1-deoxy-D-xylulose 5-phosphate + L-tyrosine => 4-Hydroxy-benzyl alcohol + 4-Methyl-5-(2-phosphoethyl)-thiazole + L-alanine + AMP + CO2 + H2O + H+ + Diphosphate | cytosol | - | unknown gene and ERR2221195.contigs.RAST.CDS.1189 and unknown genes | -
TMPPP: thiamine-phosphate diphosphorylase | 2-Methyl-4-amino-5-hydroxymethylpyrimidine diphosphate + 4-Methyl-5-(2-phosphoethyl)-thiazole + H+ => Diphosphate + Thiamin monophosphate | cytosol | 2.5.1.3 | ERR2221195.contigs.RAST.CDS.102 | -
TMDPK: Thiamin Pyrophosphokinase (Ec 2.7.6.2) | ATP + Thiamin => AMP + H+ + Thiamine diphosphate | cytosol | 2.7.6.2 | ERR2221195.contigs.RAST.CDS.155 | -
TMN: thiaminase | H2O + Thiamin => 4-Amino-5-hydroxymethyl-2-methylpyrimidine + 4-Methyl-5-(2-hydroxyethyl)-thiazole + H+ | cytosol | 3.5.99.2 | ERR2221195.contigs.RAST.CDS.99 | -
HMPK1: hydroxymethylpyrimidine kinase (ATP) | 4-Amino-5-hydroxymethyl-2-methylpyrimidine + ATP => 4-Amino-2-methyl-5-phosphomethylpyrimidine + ADP + H+ | cytosol | 2.7.1.49 | ERR2221195.contigs.RAST.CDS.100 | -
PMPK: phosphomethylpyrimidine kinase | 4-Amino-2-methyl-5-phosphomethylpyrimidine + ATP => 2-Methyl-4-amino-5-hydroxymethylpyrimidine diphosphate + ADP | cytosol | 2.7.4.7 | ERR2221195.contigs.RAST.CDS.100 | -
HETZK: hydroxyethylthiazole kinase | 4-Methyl-5-(2-hydroxyethyl)-thiazole + ATP => 4-Methyl-5-(2-phosphoethyl)-thiazole + ADP + H+ | cytosol | 2.7.1.50 | ERR2221195.contigs.RAST.CDS.101 | -

Genes: ERR2221195.contigs.RAST.CDS.101, ERR2221195.contigs.RAST.CDS.100, ERR2221195.contigs.RAST.CDS.1189, ERR2221195.contigs.RAST.CDS.155, ERR2221195.contigs.RAST.CDS.99, ERR2221195.contigs.RAST.CDS.102